5-methoxycarbonylmethyl-2-thiouridine-tRNA biosynthesis in Daphnia sinensis

Class: tRNA modification. Proteins placed by automatic annotation (unreviewed entries).

Member: tRNA carboxymethyluridine synthase (EC 2.3.1.311). Genes: EOG090X02DF (A0A4Y7N7R0)
  uridine(34) in tRNA + acetyl-CoA + S-adenosyl-L-methionine + H2O = 5-(carboxymethyl)uridine(34) in tRNA + 5'-deoxyadenosine + L-methionine + CoA + 2 H(+) [RHEA:61020]
